Organism: Oryza alta
Source: MapMan bin assignment (PLAZA 5.0)

Genes assigned to this bin (3):
- GWHGAZTO024803
- GWHGAZTO027392
- GWHGAZTO077275

MapMan bin: Cytoskeleton organisation > microtubular network > microtubule Tubulin heterodimer formation > Augmin gamma-Tubulin Ring Complex recruiting complex > accessory component GIP1
Identifier: 20.1.2.2.10
Parent bin: Cytoskeleton organisation > microtubular network > microtubule Tubulin heterodimer formation > Augmin gamma-Tubulin Ring Complex recruiting complex
